RNA polymerase in Akkermansiaceae bacterium AJA081-3

Genome GCA_017798145.1 (Verrucomicrobiota); 6 of 16 orthologous groups present.

- RpoA, DNA-directed RNA polymerase, alpha subunit/40 kD subunit (COG0202): HZ994_13935 (QTN33367.1, 360 aa)
- RpoB, DNA-directed RNA polymerase, beta subunit/140 kD subunit (COG0085): HZ994_13050 (QTN33200.1, 1316 aa)
- RpoC, DNA-directed RNA polymerase, beta' subunit/160 kD subunit (COG0086): HZ994_13055 (QTN33201.1, 1383 aa)
- RpoD, DNA-directed RNA polymerase, sigma subunit (sigma70/sigma32) (COG0568): HZ994_09080 (QTN32476.1, 654 aa), HZ994_15220 (QTN33602.1, 283 aa)
- RpoE, DNA-directed RNA polymerase specialized sigma subunit, sigma24 family (COG1595): HZ994_01480 (QTN31050.1, 196 aa), HZ994_02055 (QTN31157.1, 187 aa), HZ994_05090 (QTN31725.1, 182 aa), HZ994_07235 (QTN32130.1, 207 aa), HZ994_07600 (QTN32201.1, 179 aa), HZ994_08425 (QTN32352.1, 184 aa), HZ994_09160 (QTN32489.1, 196 aa), HZ994_10015 (QTN32652.1, 756 aa), HZ994_11465 (QTN32916.1, 173 aa), HZ994_12025 (QTN33015.1, 221 aa), HZ994_12830 (QTN33159.1, 605 aa), HZ994_13255 (QTN33238.1, 251 aa), HZ994_13315 (QTN33249.1, 179 aa), HZ994_13535 (QTN33291.1, 184 aa), HZ994_14090 (QTN33397.1, 220 aa), HZ994_14715 (QTN33511.1, 171 aa), HZ994_15990 (QTN33749.1, 177 aa), HZ994_16585 (QTN33860.1, 294 aa), HZ994_16860 (QTN33912.1, 200 aa), HZ994_17090 (QTN33958.1, 199 aa), HZ994_18760 (QTN34275.1, 192 aa)
- RpoN, DNA-directed RNA polymerase specialized sigma subunit, sigma54 homolog (COG1508): HZ994_05685 (QTN31840.1, 466 aa)
Not found in this genome: RpoE (COG3343), RpoEps (COG5503), RpoF (COG1460), RpoZ (COG1758), FliA (COG1191), RPB5 (COG2012), RPB7 (COG1095), RPB9 (COG1594), RPB11 (COG1761), RPC10 (COG1996)
